Target: A6IC17
Organism: Rattus norvegicus (translated from human by orthology)
Identifier: A6IC17

Regulation collected from pathway and interaction resources:
1. Mavs (Mitochondrial antiviral-signaling protein) activates (majority of sources) or inhibits A6IC17 [BioGRID, HINT, InnateDB, IntAct, Macrophage, SIGNOR, SPIKE; PMID 36056146, 16177806, 17020950, 18207245, 19153231, 19546225, 21903422, 24706939, 19380491, 21200404, 12702806, 15210742, 15210743, 16127453, 16306936, 16858409, 17327220, 17468758, 25636800, 17145710]
2. A6IH00 activates A6IC17 [HINT, IntAct, KEGG, Macrophage, SIGNOR, SPIKE, Sparser, Wang; PMID 17599067, 21903422, 25939384, 29251827, 12702806, 15210742, 15210743, 16127453, 16177806, 16306936, 16858409, 17327220, 17468758, 23333767, 18353649]
3. Rig1 activates (majority of sources) or inhibits A6IC17 [InnateDB, Macrophage; PMID 16281057, 23950712, 12702806, 15210742, 15210743, 16127453, 16177806, 16306936, 16858409, 17020950, 17327220, 17468758]
4. A0A0G2K130 activates A6IC17 [HINT, HPRD, InnateDB, IntAct, KEGG, Lit-BM-17, Macrophage, SPIKE; PMID 10759890, 12133833, 17568778, 21931555, 25852190, 33961781, 21212807, 17823124, 23007157, 15210742, 16127453]
5. Traf3 activates A6IC17 [HINT, InnateDB, KEGG, Macrophage, Wang; PMID 16306936, 34084167, 24763515, 12702806, 15210742, 15210743, 16127453, 16177806, 16858409, 17327220, 17468758]
6. A6HLW0 activates (majority of sources) or inhibits A6IC17 [Macrophage; PMID 12702806, 15210742, 15210743, 16127453, 16177806, 16306936, 16858409, 17020950]
7. A6IC17 activates A6IC17 [HINT, InnateDB, NetPath, PhosphoSite, SIGNOR, iPTMnet, phosphoELM; PMID 14743216, 17003035, 10421793, 19481526, 24882218]
8. A6IW61 acts on A6IC17 [HINT, InnateDB, REACH, Sparser, dbPTM, iPTMnet; PMID 21138416, 9914500, 29125880]
9. A0A8I6AL23 inhibits A6IC17 [InnateDB, SPIKE; PMID 15661910, 18353649]
10. Chuk acts on A6IC17 [HINT, InnateDB, PhosphoPoint, iPTMnet; PMID 21138416, 9914500]
11. Egfr activates A6IC17 [PhosphoSite, REACH, RLIMS-P, SIGNOR, Sparser; PMID 27287717, 31733040]
12. Sting1 (Stimulator of interferon genes protein) activates A6IC17 [HINT, InnateDB, Wang; PMID 18818105, 19433799]
13. Dhx58 inhibits A6IC17 [Macrophage; PMID 17020950]
14. Mov10 activates A6IC17 [SIGNOR; PMID 27016603]
15. Ppm1a inhibits A6IC17 [SIGNOR; PMID 27419230]
16. Sike1 (Suppressor of IKBKE 1) inhibits A6IC17 [HPRD, InnateDB, KEGG, Wang; PMID 16281057]
17. Zbp1 activates A6IC17 [KEGG, SPIKE, Wang; PMID 17353931]
18. Signalling regulators without a cited paper, each activates A6IC17: Cap1, Tor1aip1 [KEGG]; Map4k4 [Wang]
19. A0A0G2JSI8 regulates transcription of A6IC17 [HTRIdb; PMID 20610535]
20. Foxp3 regulates transcription of A6IC17 [HTRIdb; PMID 20554955]
21. Rela induces transcription of A6IC17 [ExTRI, NTNU.Curated; PMID 15939554]
22. Zfp382 represses transcription of A6IC17 [TRRUST, DoRothEA confidence D; PMID 20682794]
23. Binding partners, no direction known: Tbkbp1 [HINT, InnateDB, IntAct, SPIKE; PMID 17568778, 21903422, 21931555]; Ubc [HINT, SPIKE; PMID 18636086, 19380491]; Uchl1 [HINT, IntAct, SPIKE; PMID 17353931, 32814053, 17145710]